Responses to stimuli: biotic stimuli and stresses

Organism: Vitis vinifera
Source: Plant Reactome R-VVN-9612650; GO: response to stimulus (GO:0050896)

Inferred computationally, by protein orthology, from the curated rice pathway; names of forms and residue numbers follow that pathway's proteins.

Sub-pathways:
- Recognition of fungal and bacterial pathogens and immunity response

Genes (sub-pathways included) (10): Vitvi06g00450, Vitvi06g00473, Vitvi06g01217, Vitvi10g00050, Vitvi10g01613, Vitvi11g00309, Vitvi12g00415, Vitvi14g00183, Vitvi14g02607, Vitvi14g04138